Pathway: Integrated stress response (ISR) signaling pathway - Desulfosarcina alkanivorans
KEGG pathway dalk04156
Organism: Desulfosarcina alkanivorans (Prokaryotes > Bacteria > Thermodesulfobacteriota > Desulfosarcina)
The steps and any description are KEGG's general ones. This genome's genes are matched to them by orthology.
Only part of this genome's gene assignments is listed here.
Class: Cellular Processes > Cell growth and death

Genes
- dnaK_1 (DSCA_30020): molecular chaperone DnaK [K04043]
- dnaK_2 (DSCA_56420): molecular chaperone DnaK [K04043]
- groL_1 (DSCA_42730): 60 kDa chaperonin [K04077; EC 5.6.1.7]
- groL_2 (DSCA_63250): 60 kDa chaperonin [K04077; EC 5.6.1.7]
- htpG (DSCA_46210): molecular chaperone HtpG [K04079]
- DSCA_t00480: tRNA-Met [K14230]
